Path2Models BMID000000141820: Valine, leucine and isoleucine biosynthesis
Organism: Azospirillum sp. (strain B510)
24 reactions and 41 genes.
The model assigns no subsystems; reactions are grouped by the KEGG pathway of their KEGG reaction, so a group may be only a fragment of its pathway. Arrows are two-way because the pipeline did not curate directions.

1. R03898 (MNXR15483_i), EC 4.2.1.35
   H2O + citraconate(2-) <-> D-erythro-3-methylmalate(2-)  (intracellular)
   Genes: AZL_008890 or AZL_023920
   KEGG R03898

2. (2R,3S)-3-methylmalate:NAD+ oxidoreductase (MNXR14719_i), EC 1.1.1.85, 1.1.1.n5
   NADH(2-) + CO(2) + 2-oxobutanoate <-> D-erythro-3-methylmalate(2-) + NAD(+)  (intracellular)
   Genes: AZL_008900
   KEGG R00994

3. 3-Isopropylmalate:NAD+ oxidoreductase (MNXR3132_i), EC 1.1.1.85
   H(+) + NADH(2-) + (2S)-2-isopropyl-3-oxosuccinate(2-) <-> NAD(+) + (2R,3S)-3-isopropylmalate(2-)  (intracellular)
   Genes: AZL_008900 or MetaCyc_GBYD_906_MONOMER
   KEGG R04426

4. 3-Isopropylmalate hydro-lyase (MNXR3133_i), EC 4.2.1.33
   (2R,3S)-3-isopropylmalate(2-) <-> 2-isopropylmaleate(2-) + H2O  (intracellular)
   Genes: AZL_008890 or AZL_023920 or MetaCyc_GBYD_905_MONOMER or MetaCyc_GBYD_2434_MONOMER
   KEGG R04001

5. 2-Isopropylmalate hydro-lyase (MNXR3134_i), EC 4.2.1.33
   (2S)-2-isopropylmalate(2-) <-> 2-isopropylmaleate(2-) + H2O  (intracellular)
   Genes: AZL_008890 or AZL_023920 or MetaCyc_GBYD_905_MONOMER or MetaCyc_GBYD_2434_MONOMER
   KEGG R03968

6. L-leucine:NAD+ oxidoreductase (deaminating) (MNXR5732_i), EC 1.4.1.9
   H(+) + NADH(2-) + NH4(+) + 4-methyl-2-oxopentanoate <-> L-leucine zwitterion + H2O + NAD(+)  (intracellular)
   Genes: AZL_001770 or AZL_a04880 or AZL_a06150 or AZL_c04960
   KEGG R01088

7. L-Leucine:2-oxoglutarate aminotransferase (MNXR31792_i), EC 2.6.1.42, 2.6.1.6, 2.6.1.67
   4-methyl-2-oxopentanoate + L-glutamate <-> L-leucine zwitterion + 2-oxoglutarate  (intracellular)
   Genes: AZL_001770 or AZL_a04880 or AZL_a06150 or AZL_c04960 or MetaCyc_GBYD_3552_MONOMER or MetaCyc_GBYD_5245_MONOMER or MetaCyc_GBYD_3449_MONOMER or MetaCyc_GBYD_3576_MONOMER or MetaCyc_GBYD_179_MONOMER
   KEGG R01090

8. L-Valine:2-oxoglutarate aminotransferase (MNXR32586_i), EC 2.6.1.42, 2.6.1.6
   3-methyl-2-oxobutanoate + L-glutamate <-> L-valine zwitterion + 2-oxoglutarate  (intracellular)
   Genes: AZL_001770 or AZL_a04880 or AZL_a06150 or AZL_c04960 or MetaCyc_GBYD_3552_MONOMER or MetaCyc_GBYD_5245_MONOMER or MetaCyc_GBYD_3449_MONOMER or MetaCyc_GBYD_3576_MONOMER or MetaCyc_GBYD_179_MONOMER
   KEGG R01214

9. L-Isoleucine:2-oxoglutarate aminotransferase (MNXR31743_i), EC 2.6.1.42, 2.6.1.67
   2-oxoglutarate + L-isoleucine zwitterion <-> (S)-3-methyl-2-oxovalerate + L-glutamate  (intracellular)
   Genes: AZL_001770 or AZL_a04880 or AZL_a06150 or AZL_c04960 or MetaCyc_GBYD_3552_MONOMER or MetaCyc_GBYD_5245_MONOMER or MetaCyc_GBYD_3449_MONOMER or MetaCyc_GBYD_3576_MONOMER or MetaCyc_GBYD_179_MONOMER
   KEGG R02199

10. (R)-2,3-Dihydroxy-3-methylpentanoate hydro-lyase (MNXR1536_i), EC 4.2.1.9
   H2O + (S)-3-methyl-2-oxovalerate <-> (2R,3R)-2,3-dihydroxy-3-methylpentanoate  (intracellular)
   Genes: AZL_d00200 or AZL_e03700 or MetaCyc_GBYD_6189_MONOMER or MetaCyc_GBYD_5302_MONOMER
   KEGG R05070

11. (R)-2,3-Dihydroxy-3-methylpentanoate:NADP+ oxidoreductase (isomerizing) (MNXR15892_i), EC 1.1.1.86
   H(+) + (R)-3-hydroxy-3-methyl-2-oxopentanoate + NADPH <-> (2R,3R)-2,3-dihydroxy-3-methylpentanoate + NADP(+)  (intracellular)
   Genes: AZL_021700
   KEGG R05068

12. (R)-2,3-Dihydroxy-3-methylbutanoate:NADP+ oxidoreductase (isomerizing) (MNXR15675_i), EC 1.1.1.86
   H(+) + 3-hydroxy-3-methyl-2-oxobutanoate + NADPH <-> NADP(+) + 2,3-dihydroxy-3-methylbutanoate  (intracellular)
   Genes: AZL_021700
   KEGG R04440

13. 2,3-Dihydroxy-3-methylbutanoate hydro-lyase (MNXR1535_i), EC 4.2.1.9
   2,3-dihydroxy-3-methylbutanoate <-> H2O + 3-methyl-2-oxobutanoate  (intracellular)
   Genes: AZL_d00200 or AZL_e03700 or MetaCyc_GBYD_6189_MONOMER or MetaCyc_GBYD_5302_MONOMER
   KEGG R01209, R04441

14. acetyl-CoA:3-methyl-2-oxobutanoate C-acetyltransferase (thioester-hydrolysing, carboxymethyl-forming) (MNXR3135_i), EC 2.3.3.13, 4.1.3.12
   H2O + acetyl-CoA(4-) + 3-methyl-2-oxobutanoate <-> H(+) + CoA + (2S)-2-isopropylmalate(2-)  (intracellular)
   Genes: AZL_022300 or AZL_024210 or MetaCyc_GBYD_669_MONOMER or MetaCyc_GBYD_2268_MONOMER or MetaCyc_GBYD_2463_MONOMER
   KEGG R01213

15. L-Valine:pyruvate aminotransferase (MNXR5342_i), EC 2.6.1.66
   3-methyl-2-oxobutanoate + L-alanine zwitterion <-> L-valine zwitterion + pyruvate  (intracellular)
   Genes: AZL_001770 or AZL_a04880 or AZL_a06150 or AZL_c04960
   KEGG R01215

16. pyruvate:2-oxobutanoate acetaldehydetransferase (decarboxylating) (MNXR385_i), EC 2.2.1.6, 4.1.3.18
   H(+) + 2-oxobutanoate + pyruvate <-> (S)-2-hydroxy-2-ethyl-3-oxobutanoate + CO(2)  (intracellular)
   Genes: AZL_021730 or AZL_021740 or AZL_a09620 or AZL_a11060 or AZL_c00830 or MetaCyc_GBYD_4826_MONOMER or MetaCyc_GBYD_3932_MONOMER or MetaCyc_GBYD_2209_MONOMER or MetaCyc_GBYD_2210_MONOMER
   KEGG R08648

17. (S)-2-Aceto-2-hydroxybutanoate:NADP+ oxidoreductase (isomerizing) (MNXR15893_i), EC 1.1.1.86, 5.4.99.3
   (S)-2-hydroxy-2-ethyl-3-oxobutanoate <-> (R)-3-hydroxy-3-methyl-2-oxopentanoate  (intracellular)
   Genes: AZL_021700
   KEGG R05069

18. pyruvate:pyruvate acetaldehydetransferase (decarboxylating) (MNXR392_i), EC 2.2.1.6, 4.1.3.18
   H(+) + 2 pyruvate <-> CO(2) + 2-acetyllactate  (intracellular)
   Genes: AZL_021730 or AZL_021740 or AZL_a09620 or AZL_a11060 or AZL_c00830 or MetaCyc_GBYD_4826_MONOMER or MetaCyc_GBYD_3932_MONOMER or MetaCyc_GBYD_2209_MONOMER or MetaCyc_GBYD_2210_MONOMER
   KEGG R00006, R00226

19. 2-Acetolactate methylmutase (MNXR6714_i), EC 1.1.1.86, 5.4.99.3
   3-hydroxy-3-methyl-2-oxobutanoate <-> 2-acetyllactate  (intracellular)
   Genes: AZL_021700
   KEGG R03052, R05071

20. R01652 (MNXR3962_i), EC 1.1.1.85
   H(+) + (2S)-2-isopropyl-3-oxosuccinate(2-) <-> CO(2) + 4-methyl-2-oxopentanoate  (intracellular)
   Genes: AZL_008900
   KEGG R01652

21. L-Valine:NAD+ oxidoreductase(deaminating) (MNXR14818_i), EC 1.4.1.23, 1.4.1.9
   H(+) + NADH(2-) + NH4(+) + 3-methyl-2-oxobutanoate <-> L-valine zwitterion + H2O + NAD(+)  (intracellular)
   Genes: AZL_001770 or AZL_a04880 or AZL_a06150 or AZL_c04960
   KEGG R01434

22. L-Isoleucine:NAD+ oxidoreductase(deaminating) (MNXR14982_i), EC 1.4.1.9
   H2O + L-isoleucine zwitterion + NAD(+) <-> H(+) + NADH(2-) + NH4(+) + (S)-3-methyl-2-oxovalerate  (intracellular)
   Genes: AZL_001770 or AZL_a04880 or AZL_a06150 or AZL_c04960
   KEGG R02196

23. L-threonine ammonia-lyase (2-oxobutanoate-forming) (MNXR5058_i), EC 4.3.1.19
   NH4(+) + 2-oxobutanoate <-> L-threonine zwitterion  (intracellular)
   Genes: AZL_013420 or AZL_b03420 or AZL_d04640 or MetaCyc_GBYD_5752_MONOMER or MetaCyc_GBYD_4982_MONOMER or MetaCyc_GBYD_4450_MONOMER or MetaCyc_GBYD_1363_MONOMER
   KEGG R00996

24. (R)-2-Methylmalate hydro-lyase (MNXR7636_i), EC 4.2.1.35
   H2O + citraconate(2-) <-> D-citramalate(2-)  (intracellular)
   Genes: AZL_008890 or AZL_023920 or MetaCyc_GBYD_905_MONOMER or MetaCyc_GBYD_2434_MONOMER
   KEGG R03896

Genes: AZL_013420, AZL_b03420, AZL_d04640, MetaCyc_GBYD_5752_MONOMER, MetaCyc_GBYD_4982_MONOMER, MetaCyc_GBYD_4450_MONOMER, MetaCyc_GBYD_1363_MONOMER, AZL_001770, AZL_a04880, AZL_a06150, AZL_c04960, MetaCyc_GBYD_3552_MONOMER, MetaCyc_GBYD_5245_MONOMER, MetaCyc_GBYD_3449_MONOMER, MetaCyc_GBYD_3576_MONOMER, MetaCyc_GBYD_179_MONOMER, AZL_008890, AZL_023920, AZL_008900, AZL_021700, MetaCyc_GBYD_905_MONOMER, MetaCyc_GBYD_2434_MONOMER, MetaCyc_GBYD_906_MONOMER, AZL_022300, AZL_024210, MetaCyc_GBYD_669_MONOMER, MetaCyc_GBYD_2268_MONOMER, MetaCyc_GBYD_2463_MONOMER, AZL_d00200, AZL_e03700, MetaCyc_GBYD_6189_MONOMER, MetaCyc_GBYD_5302_MONOMER, AZL_021730, AZL_021740, AZL_a09620, AZL_a11060, AZL_c00830, MetaCyc_GBYD_4826_MONOMER, MetaCyc_GBYD_3932_MONOMER, MetaCyc_GBYD_2209_MONOMER, MetaCyc_GBYD_2210_MONOMER